Pathway: Toluene degradation - Xanthomonas cucurbitae
KEGG pathway xcz00623
Organism: Xanthomonas cucurbitae (Prokaryotes > Bacteria > other Gammaproteobacteria > Xanthomonas)
Derived from the reference map by orthology, which does not show that the pathway is active here.
Only part of this genome's gene assignments is listed here.
Class: Metabolism > Xenobiotics biodegradation and metabolism

## Reactions
Benzaldehyde => Benzoate. Benzaldehyde + NAD+ + H2O <=> Benzoate + NADH + H+ (R01419, EC 1.2.1.28). Catalysed by benzaldehyde dehydrogenase (NAD): EBN15_01730.
3-Hydroxybenzaldehyde => 3-Hydroxybenzoate. 3-Hydroxybenzaldehyde + NAD+ + H2O <=> 3-Hydroxybenzoate + NADH + H+ (R07667, EC 1.2.1.28). Catalysed by benzaldehyde dehydrogenase (NAD): EBN15_01730.
4-Hydroxybenzaldehyde => 4-Hydroxybenzoate. 4-Hydroxybenzaldehyde + NAD+ + H2O <=> 4-Hydroxybenzoate + NADH + H+ (R01293, EC 1.2.1.28). Catalysed by benzaldehyde dehydrogenase (NAD): EBN15_01730.
3-Chloro-2-methyldienelactone => 3-Chloro-2-methylmaleylacetate. 3-Chloro-2-methyldienelactone + H2O <=> 3-Chloro-2-methylmaleylacetate (R09220, EC 3.1.1.45). Catalysed by carboxymethylenebutenolidase: EBN15_08470.
2-Chloro-5-methyl-cis-dienelactone => 2-Chloro-5-methylmaleylacetate. 2-Chloro-5-methyl-cis-dienelactone + H2O <=> 2-Chloro-5-methylmaleylacetate (R09222, EC 3.1.1.45). Catalysed by carboxymethylenebutenolidase: EBN15_08470.
